EMBL GEMs Tsukamurella pseudospumae JCM 13375: Anaplerotic Reactions
Organism: Tsukamurella pseudospumae JCM 13375
5 reactions and 5 genes.
The model file names no subsystems; reactions are grouped by the subsystem or pathway that their identifiers have in BiGG, VMH, KEGG or MetaCyc, so a group may be only a fragment of its pathway.

1. Isocitrate lyase (ICL), EC 4.1.3.1
   Isocitrate -> Glyoxylate + Succinate  (cytosol)
   Genes: WP_068571128.1

2. Malate synthase (MALS), EC 2.3.3.9
   Acetyl-CoA + Glyoxylate + H2O -> Coenzyme A + H+ + L-Malate  (cytosol)
   Genes: WP_068746346.1

3. Inorganic diphosphatase (PPA), EC 3.6.1.1
   H2O + Diphosphate -> H+ + 2 Phosphate  (cytosol)
   Genes: WP_068575268.1 or WP_068745561.1

4. Inorganic triphosphatase (PPA2), EC 3.6.1.25
   H2O + Inorganic triphosphate -> H+ + Phosphate + Diphosphate  (cytosol)
   Genes: WP_068745561.1

5. Phosphoenolpyruvate carboxykinase (PPCK), EC 4.1.1.49
   ATP + Oxaloacetate -> ADP + CO2 + Phosphoenolpyruvate  (cytosol)
   Genes: WP_068744342.1

Genes: WP_068571128.1, WP_068746346.1, WP_068575268.1, WP_068745561.1, WP_068744342.1